# Cell cycle organisation > cytokinesis > phragmoplast disassembly > Katanin ATP-dependent microtubule severing complex

Organism: Daucus carota
Source: MapMan bin assignment (PLAZA 5.0)

Cell cycle organisation > cytokinesis > phragmoplast disassembly > Katanin ATP-dependent microtubule severing complex > catalytic component (1):
- DCAR_007551

Cell cycle organisation > cytokinesis > phragmoplast disassembly > Katanin ATP-dependent microtubule severing complex > regulatory component (3):
DCAR_026869, DCAR_028121, DCAR_023502

Identifier: 13.4.4.2
Parent bin: Cell cycle organisation > cytokinesis > phragmoplast disassembly
Child terms with annotated genes: Cell cycle organisation > cytokinesis > phragmoplast disassembly > Katanin ATP-dependent microtubule severing complex > catalytic component (1); Cell cycle organisation > cytokinesis > phragmoplast disassembly > Katanin ATP-dependent microtubule severing complex > regulatory component (3)
